Organism: Lactuca sativa
Source: MapMan bin assignment (PLAZA 5.0)

Genes assigned to this bin (3):
- Lsat_1_v5_gn_5_182700
- Lsat_1_v5_gn_9_10681
- Lsat_1_v5_gn_1_34341

MapMan bin: Phytohormone action > signalling peptides > CRP (cysteine-rich-peptide) category > EPF/EPFL-peptide activity > EPF-peptide receptor (TMM)
Identifier: 11.10.2.3.3
Parent bin: Phytohormone action > signalling peptides > CRP (cysteine-rich-peptide) category > EPF/EPFL-peptide activity
